Hydrolases: acting on ester bonds (EC 3.1) in the metabolic network seed_Seed272947_1 of Rickettsia prowazekii (strain Madrid E)

- dGTP triphosphohydrolase (rxn01352): H(+) + triphosphate + 2'-deoxyguanosine <=> dGTP + H2O [cytoplasm]. Genes: peg.62. EC 3.1.5.1
- phosphatidylglycerol phosphate phosphatase (periplasm, n-C14:0) (rxn09101): Phosphatidylglycerophosphate (didodecanoyl, n-C12:0) + H2O => Phosphatidylglycerol didodecanoyl + phosphate [cytoplasm]. Genes: peg.706. EC 3.1.3.27
- phosphatidylglycerol phosphate phosphatase (periplasm, n-C14:0) (rxn09102): Phosphatidylglycerophosphate (ditetradecanoyl, n-C14:0) + H2O => Phosphatidylglycerol ditetradecanoyl + phosphate [cytoplasm]. Genes: peg.706. EC 3.1.3.27
- phosphatidylglycerol phosphate phosphatase (periplasm, n-C14:1) (rxn09103): Phosphatidylglycerophosphate (ditetradec-7-enoyl, n-C14:1) + H2O => Phosphatidylglycerol ditetradec-7-enoyl + phosphate [cytoplasm]. Genes: peg.706. EC 3.1.3.27
- phosphatidylglycerol phosphate phosphatase (periplasm, n-C18:1) (rxn09107): Phosphatidylglycerophosphate (dioctadec-11-enoyl, n-C18:1) + H2O => Phosphatidylglycerol dioctadec-11-enoyl + phosphate [cytoplasm]. Genes: peg.706. EC 3.1.3.27
- isoheptadecanoyl-Phosphatidylglycerophosphate phosphohydrolase (rxn10265): Diisoheptadecanoylphosphatidylglycerophosphate + H2O => Diisoheptadecanoylphosphatidylglycerol + phosphate [cytoplasm]. Genes: peg.706. EC 3.1.3.27
- anteisoheptadecanoyl-Phosphatidylglycerophosphate phosphohydrolase (rxn10266): Dianteisoheptadecanoylphosphatidylglycerophosphate + H2O => Dianteisoheptadecanoylphosphatidylglycerol + phosphate [cytoplasm]. Genes: peg.706. EC 3.1.3.27
- isotetradecanoyl-Phosphatidylglycerophosphate phosphohydrolase (rxn10267): Diisotetradecanoylphosphatidylglycerophosphate + H2O => Diisotetradecanoylphosphatidylglycerol + phosphate [cytoplasm]. Genes: peg.706. EC 3.1.3.27
- isopentadecanoyl-Phosphatidylglycerophosphate phosphohydrolase (rxn10268): Diisopentadecanoylphosphatidylglycerophosphate + H2O => Diisopentadecanoylphosphatidylglycerol + phosphate [cytoplasm]. Genes: peg.706. EC 3.1.3.27
- anteisopentadecanoyl-Phosphatidylglycerophosphate phosphohydrolase (rxn10269): Dianteisopentadecanoylphosphatidylglycerophosphate + H2O => Dianteisopentadecanoylphosphatidylglycerol + phosphate [cytoplasm]. Genes: peg.706. EC 3.1.3.27
- isohexadecanoyl-Phosphatidylglycerophosphate phosphohydrolase (rxn10270): Diisohexadecanoylphosphatidylglycerophosphate + H2O => Diisohexadecanoylphosphatidylglycerol + phosphate [cytoplasm]. Genes: peg.706. EC 3.1.3.27
- phosphatidylglycerol phosphate phosphatase (periplasm, n-C16:0) (rxn09104): Phosphatidylglycerophosphate dihexadecanoyl + H2O => Phosphatidylglycerol dihexadecanoyl + phosphate [cytoplasm]. Genes: peg.706. EC 3.1.3.27
- phosphatidylglycerol phosphate phosphatase (periplasm, n-C16:1) (rxn09105): Phosphatidylglycerophosphate dihexadec-9-enoyl + H2O => Phosphatidylglycerol dihexadec-9-enoyl + phosphate [cytoplasm]. Genes: peg.706. EC 3.1.3.27
- phosphatidylglycerol phosphate phosphatase (periplasm, n-C18:0) (rxn09106): Phosphatidylglycerophosphate dioctadecanoyl + H2O => Phosphatidylglycerol dioctadecanoyl + phosphate [cytoplasm]. Genes: peg.706. EC 3.1.3.27
- Sedoheptulose 1,7-bisphosphate 1-phosphohydrolase (rxn01345): D-sedoheptulose 1,7-bisphosphate + H2O => D-sedoheptulose 7-phosphate + phosphate [cytoplasm]. EC 3.1.3.37, 3.1.3.11
- 3-Deoxy-D-manno-octulosonate-8-phosphate 8-phosphohydrolase (rxn02404): 3-deoxy-alpha-D-manno-2-octulosonate-8-phosphate + H2O => 3-deoxy-D-manno-octulosonate + phosphate [cytoplasm]. EC 3.1.3.45
- Adenosine 3',5'-bisphosphate 3'-phosphohydrolase (rxn00137): adenosine 3',5'-bisphosphate + H2O => AMP + phosphate [cytoplasm]. EC 3.1.3.7
- D-glycero-beta-D-manno-heptose 1,7-bisphosphate 7-phosphohydrolase (rxn03919): D-glycero-beta-D-manno-heptose 1,7-bisphosphate + H2O => D-glycero-beta-D-manno-heptose 1-phosphate + phosphate [cytoplasm]. EC 3.1.3.82
- 1D-myo-Inositol 1-phosphate phosphohydrolase (rxn00881): 1D-myo-inositol 1-phosphate + H2O => myo-inositol + phosphate [cytoplasm]. Genes: peg.228. EC 3.1.3.25
- 1D-myo-Inositol 4-phosphate phosphohydrolase (rxn00882): 1D-myo-inositol 4-phosphate + H2O => myo-inositol + phosphate [cytoplasm]. Genes: peg.228. EC 3.1.3.25
- 1D-myo-Inositol 3-phosphate phosphohydrolase (rxn00883): 1D-myo-inositol 3-phosphate + H2O => myo-inositol + phosphate [cytoplasm]. Genes: peg.228. EC 3.1.3.25
